Protoheme biosynthesis in Vibrio hepatarius

Class: Porphyrin-containing compound metabolism. Proteins placed by automatic annotation (unreviewed entries).

Sub-pathway: protoheme from protoporphyrin-IX
Step 1 of 1: protoporphyrin ferrochelatase (EC 4.98.1.1); coproporphyrin ferrochelatase (EC 4.99.1.9). Genes: hemH (AKJ31_12480, A0A0M0HZ23)
  heme b + 2 H(+) = protoporphyrin IX + Fe(2+) [RHEA:22584]
  Fe-coproporphyrin III + 2 H(+) = coproporphyrin III + Fe(2+) [RHEA:49572]

Not placed at a step:
Other members. Genes: AKJ31_20550 (A0A0M0HUH9)
